Organism: Mus musculus (translated from human by orthology)
Evidence: text mining, prediction, high-throughput screens or automatic expansion of pathway diagrams; not curated as such by hand

Text-mined or predicted regulation:
1. Transcription factors without a cited paper, each regulates transcription of [this gene product]: Ctcf, Egr1, Ets1, Fos, Foxa1, Stat1, Tfap2c [PAZAR, DoRothEA confidence D]; Yy1 [ENCODE-proximal]

Target: Mrps14
Identifier: Q9CR88
Protein name: Small ribosomal subunit protein uS14m